Lelliottia_amnigena_S18_bc18__testmultiplegenomes_RAST_fbamodel_SEED_model (TheMEMOLab/SalmonMicrobialGenomeAtlas_SMGA): Fatty acid elongation
Organism: Lelliottia amnigena
14 reactions and 6 genes.
The model file names no subsystems; reactions are grouped by the subsystem or pathway that their identifiers have in BiGG, VMH, KEGG or MetaCyc, so a group may be only a fragment of its pathway.

reaction | equation | compartment | EC | gene rule | PMID
(S)-3-Hydroxyhexadecanoyl-CoA hydro-lyase | (S)-3-Hydroxyhexadecanoyl-CoA <-> H2O + (2E)-Hexadecenoyl-CoA | cytosol_0 | 4.2.1.17, 4.2.1.74 | Lelliottia_amnigena_S18_bc18__testmultiplegenomes.RAST.CDS.1344 or Lelliottia_amnigena_S18_bc18__testmultiplegenomes.RAST.CDS.2601 | -
(S)-Hydroxyhexanoyl-CoA:NAD+ oxidoreductase | NAD + (S)-Hydroxyhexanoyl-CoA <-> NADH + H+ + 3-Oxohexanoyl-CoA | cytosol_0 | 1.1.1.211, 1.1.1.35 | Lelliottia_amnigena_S18_bc18__testmultiplegenomes.RAST.CDS.2601 or Lelliottia_amnigena_S18_bc18__testmultiplegenomes.RAST.CDS.1344 | -
butanoyl CoA acetyl CoA C butanoyltransferase | Acetyl-CoA + Butyryl-CoA <-> CoA + 3-Oxohexanoyl-CoA | cytosol_0 | 2.3.1.16, 2.3.1.9 | (Lelliottia_amnigena_S18_bc18__testmultiplegenomes.RAST.CDS.2602 or Lelliottia_amnigena_S18_bc18__testmultiplegenomes.RAST.CDS.1345) or Lelliottia_amnigena_S18_bc18__testmultiplegenomes.RAST.CDS.1855 | -
(S)-Hydroxyhexanoyl-CoA hydro-lyase | (S)-Hydroxyhexanoyl-CoA <-> H2O + (2E)-Hexenoyl-CoA | cytosol_0 | 4.2.1.-, 4.2.1.17, 4.2.1.74 | Lelliottia_amnigena_S18_bc18__testmultiplegenomes.RAST.CDS.1344 or Lelliottia_amnigena_S18_bc18__testmultiplegenomes.RAST.CDS.2601 | -
Hexanoyl-CoA:acetyl-CoA C-acyltransferase | Acetyl-CoA + Hexanoyl-CoA <-> CoA + 3-Oxooctanoyl-CoA | cytosol_0 | 2.3.1.16 | Lelliottia_amnigena_S18_bc18__testmultiplegenomes.RAST.CDS.1345 or Lelliottia_amnigena_S18_bc18__testmultiplegenomes.RAST.CDS.2602 | -
(S)-Hydroxydecanoyl-CoA hydro-lyase | (S)-Hydroxydecanoyl-CoA <-> H2O + (2E)-Decenoyl-CoA | cytosol_0 | 4.2.1.17, 4.2.1.74 | Lelliottia_amnigena_S18_bc18__testmultiplegenomes.RAST.CDS.2601 or Lelliottia_amnigena_S18_bc18__testmultiplegenomes.RAST.CDS.1344 | -
(S)-3-Hydroxydodecanoyl-CoA hydro-lyase | (S)-3-Hydroxydodecanoyl-CoA <-> H2O + (2E)-Dodecenoyl-CoA | cytosol_0 | 4.2.1.17, 4.2.1.74 | Lelliottia_amnigena_S18_bc18__testmultiplegenomes.RAST.CDS.2601 or Lelliottia_amnigena_S18_bc18__testmultiplegenomes.RAST.CDS.1344 | -
Octanoyl-CoA:acetyl-CoA C-acyltransferase | Acetyl-CoA + Octanoyl-CoA <-> CoA + 3-Oxodecanoyl-CoA | cytosol_0 | 2.3.1.16 | (Lelliottia_amnigena_S18_bc18__testmultiplegenomes.RAST.CDS.2602 or Lelliottia_amnigena_S18_bc18__testmultiplegenomes.RAST.CDS.1345) or (Lelliottia_amnigena_S18_bc18__testmultiplegenomes.RAST.CDS.1345 or Lelliottia_amnigena_S18_bc18__testmultiplegenomes.RAST.CDS.2602) | -
myristoyl-CoA:acetylCoA C-myristoyltransferase | Acetyl-CoA + Myristoyl-CoA <-> CoA + 3-Oxopalmitoyl-CoA | cytosol_0 | 2.3.1.155, 2.3.1.16 | Lelliottia_amnigena_S18_bc18__testmultiplegenomes.RAST.CDS.1345 or Lelliottia_amnigena_S18_bc18__testmultiplegenomes.RAST.CDS.2602 | -
(S)-Hydroxyoctanoyl-CoA hydro-lyase | (S)-Hydroxyoctanoyl-CoA <-> H2O + (2E)-Octenoyl-CoA | cytosol_0 | 4.2.1.17, 4.2.1.74 | Lelliottia_amnigena_S18_bc18__testmultiplegenomes.RAST.CDS.1344 or Lelliottia_amnigena_S18_bc18__testmultiplegenomes.RAST.CDS.2601 | -
Decanoyl-CoA:acetyl-CoA C-acyltransferase | Acetyl-CoA + Decanoyl-CoA <-> CoA + 3-Oxododecanoyl-CoA | cytosol_0 | 2.3.1.16 | (Lelliottia_amnigena_S18_bc18__testmultiplegenomes.RAST.CDS.2602 or Lelliottia_amnigena_S18_bc18__testmultiplegenomes.RAST.CDS.1345) or (Lelliottia_amnigena_S18_bc18__testmultiplegenomes.RAST.CDS.2602 or Lelliottia_amnigena_S18_bc18__testmultiplegenomes.RAST.CDS.1345) | -
Palmitoyl-CoA hydrolase | H2O + Palmitoyl-CoA -> CoA + H+ + Palmitate | cytosol_0 | 3.1.2.2, 3.1.2.22 | Lelliottia_amnigena_S18_bc18__testmultiplegenomes.RAST.CDS.3873 | -
(S)-3-Hydroxytetradecanoyl-CoA hydro-lyase | (S)-3-Hydroxytetradecanoyl-CoA <-> H2O + (2E)-Tetradecenoyl-CoA | cytosol_0 | 4.2.1.17, 4.2.1.74 | Lelliottia_amnigena_S18_bc18__testmultiplegenomes.RAST.CDS.1344 or Lelliottia_amnigena_S18_bc18__testmultiplegenomes.RAST.CDS.2601 | -
Lauroyl-CoA:acetyl-CoA C-acyltransferase | Acetyl-CoA + Lauroyl-CoA <-> CoA + 3-Oxotetradecanoyl-CoA | cytosol_0 | 2.3.1.16 | (Lelliottia_amnigena_S18_bc18__testmultiplegenomes.RAST.CDS.1345 or Lelliottia_amnigena_S18_bc18__testmultiplegenomes.RAST.CDS.2602) or (Lelliottia_amnigena_S18_bc18__testmultiplegenomes.RAST.CDS.1345 or Lelliottia_amnigena_S18_bc18__testmultiplegenomes.RAST.CDS.2602) | -